Glycine cleavage in Imperialibacter roseus P4T

Genome GCF_032999765.1 (Bacteroidota); 5 of 5 orthologous groups present.

- GcvP1, Glycine cleavage system protein P (pyridoxal-binding), N-terminal domain (COG0403; EC 1.4.4.2): RT717_RS24430 (WP_317488955.1, 966 aa)
  N(6)-[(R)-lipoyl]-L-lysyl-[glycine-cleavage complex H protein] + glycine + H(+) = N(6)-[(R)-S(8)-aminomethyldihydrolipoyl]-L-lysyl-[glycine-cleavage complex H protein] + CO2
- GcvP2, Glycine cleavage system protein P (pyridoxal-binding), C-terminal domain (COG1003; EC 1.4.4.2): RT717_RS24430 (WP_317488955.1, 966 aa)
  N(6)-[(R)-lipoyl]-L-lysyl-[glycine-cleavage complex H protein] + glycine + H(+) = N(6)-[(R)-S(8)-aminomethyldihydrolipoyl]-L-lysyl-[glycine-cleavage complex H protein] + CO2
- GcvT, Glycine cleavage system protein T (aminomethyltransferase) (COG0404; EC 2.1.2.10): RT717_RS18660 (WP_317487900.1, 365 aa)
  N(6)-[(R)-S(8)-aminomethyldihydrolipoyl]-L-lysyl-[protein] + (6S)-5,6,7,8-tetrahydrofolate = N(6)-[(R)-dihydrolipoyl]-L-lysyl-[protein] + (6R)-5,10-methylene-5,6,7,8-tetrahydrofolate + NH4(+)
- GcvH, Glycine cleavage system protein H (lipoate-binding) (COG0509): RT717_RS20855 (WP_317488289.1, 126 aa)
- Lpd, Dihydrolipoyl dehydrogenase (COG1249; EC 1.8.1.4): RT717_RS01215 (WP_317489926.1, 446 aa), RT717_RS04580 (WP_317490552.1, 492 aa), RT717_RS27145 (WP_317489453.1, 464 aa), RT717_RS27415 (WP_317489502.1, 464 aa)
  N(6)-[(R)-dihydrolipoyl]-L-lysyl-[protein] + NAD(+) = N(6)-[(R)-lipoyl]-L-lysyl-[protein] + NADH + H(+)
